DNA replication - Penaeus monodon (black tiger shrimp)
KEGG pathway pmoo03030
Organism: Penaeus monodon (black tiger shrimp) (Eukaryotes > Animals > other Arthropods > Crustaceans)
The steps and any description are KEGG's general ones. This genome's genes are matched to them by orthology.
Class: Genetic Information Processing > Replication and repair

[Genes]
  mtSSB (119584404): single-stranded DNA-binding protein, mitochondrial-like [K03111]
  119574744: ribonuclease H1-like [K03469; EC 3.1.26.4]
  119574823: ribonuclease H1-like [K03469; EC 3.1.26.4]
  119569121: LOW QUALITY PROTEIN: replication protein
  119569122: replication protein
  119591871: LOW QUALITY PROTEIN: proliferating cell nuclear antigen-like [K04802]
  119591920: proliferating cell nuclear antigen-like [K04802]
  Dna2 (119575041): DNA replication ATP-dependent helicase/nuclease DNA2-like [K10742; EC 5.6.2.3, 3.1.-.-]
  Fen1 (119569549): flap endonuclease 1-like [K04799; EC 3.1.-.-]
  DNAlig1 (119581005): LOW QUALITY PROTEIN: DNA ligase 1-like [K10747; EC 6.5.1.1, 6.5.1.6, 6.5.1.7]
  DNApol-alpha73 (119581751): DNA polymerase alpha subunit B-like [K02321]
  DNApol-alpha50 (119591368): DNA primase small subunit-like [K02684; EC 2.7.7.102]
  119576036: LOW QUALITY PROTEIN: DNA primase large subunit-like [K02685]
  119596397: DNA primase large subunit-like [K02685]
  PolD1 (119575478): DNA polymerase delta catalytic subunit-like isoform X1 [K02327; EC 2.7.7.7]
  PolD2 (119581186): DNA polymerase delta subunit 2-like [K02328]
  119586282: DNA polymerase delta subunit 3-like [K03504]
  DNApol-epsilon255 (119573311): DNA polymerase epsilon catalytic subunit A-like [K02324; EC 2.7.7.7]
  DNApol-epsilon58 (119597788): DNA polymerase epsilon subunit 2-like [K02325; EC 2.7.7.7]
  Chrac-14 (119581893): DNA polymerase epsilon subunit 3-like [K02326; EC 2.7.7.7]
  119574480: DNA polymerase epsilon subunit 4-like [K03506; EC 2.7.7.7]
  Mcm2 (119577228): DNA replication licensing factor mcm2-like [K02540; EC 5.6.2.3]
  Mcm3 (119588073): zygotic DNA replication licensing factor mcm3-like [K02541; EC 5.6.2.3]
  Mcm5 (119585159): DNA replication licensing factor Mcm5-like [K02209; EC 5.6.2.3]
  Mcm6 (119591559): zygotic DNA replication licensing factor mcm6-B-like [K02542; EC 5.6.2.3]
  Mcm7 (119582546): DNA replication licensing factor mcm7-like [K02210; EC 5.6.2.3]
  RPA2 (119586360): replication protein [K10739]
  119581627: replication protein [K10740]
  119569491: replication factor [K10754]
